Two-component system - Corynebacterium propinquum
KEGG pathway cprp02020
Organism: Corynebacterium propinquum (Prokaryotes > Bacteria > Actinomycetota > Corynebacterium)
Genes are placed on KEGG's reference pathway by orthology. The organism may not use every step.
Class: Environmental Information Processing > Signal transduction

Two-component signal transduction systems enable bacteria to sense, respond, and adapt to changes in their environment or in their intracellular state. Each two-component system consists of a sensor protein-histidine kinase (HK) and a response regulator (RR). In the prototypical two-component pathway, the sensor HK phosphorylates its own conserved His residue in response to a signal(s) in the environment. Subsequently, the phosphoryl group of HK is transferred onto a specific Asp residue on the RR. The activated RR can then effect changes in cellular physiology, often by regulating gene expression. Two-component pathways thus often enable cells to sense and respond to stimuli by inducing changes in transcription.

## Interactions and regulation (reference wiring, genes placed by orthology)
* Orthophosphate is linked to I6I69_03965 [senX3] (relation type not given).
* I6I69_03965 [senX3] activates I6I69_03960 [regX3] by phosphorylation.
* I6I69_03960 [regX3] induces expression of pstS and I6I69_03965 [senX3].
* I6I69_00085 [desK]/I6I69_05105 [desK] activates I6I69_00090 [desR]/I6I69_05110 [desR] by phosphorylation.
* I6I69_08485 [mtrB] activates I6I69_08480 [mtrA] by phosphorylation.
* I6I69_08480 [mtrA] induces expression of dnaA.

## Genes
* I6I69_03965: ATP-binding protein [K07768; EC 2.7.13.3]
* I6I69_03960: response regulator transcription factor [K07776]
* pstS (I6I69_07665): phosphate ABC transporter substrate-binding protein PstS [K02040]
* I6I69_00145: heme A synthase [K02259; EC 1.17.99.9]
* I6I69_09100: trypsin-like peptidase domain-containing protein [K08372; EC 3.4.21.-]
* I6I69_08485: HAMP domain-containing histidine kinase [K07654; EC 2.7.13.3]
* I6I69_08480: response regulator transcription factor [K07670]
* dnaA (I6I69_05660): chromosomal replication initiator protein DnaA [K02313]
* I6I69_05080: ATP-binding cassette domain-containing protein [K20490]
* I6I69_05075: hypothetical protein [K20491]
* I6I69_08395: CoA ester lyase [K01644; EC 4.1.3.34]
* I6I69_09040: CoA ester lyase [K01644; EC 4.1.3.34]
* I6I69_05425: nitrate reductase subunit alpha [K00370; EC 1.7.5.1, 1.7.99.-]
* narH (I6I69_05420): nitrate reductase subunit beta [K00371; EC 1.7.5.1, 1.7.99.-]
* narI (I6I69_05410): respiratory nitrate reductase subunit gamma [K00374; EC 1.7.5.1, 1.7.99.-]
* narJ (I6I69_05415): nitrate reductase molybdenum cofactor assembly chaperone [K00373]
* I6I69_00085: sensor histidine kinase [K07778; EC 2.7.13.3]
* I6I69_05105: histidine kinase [K07778; EC 2.7.13.3]
* I6I69_00090: response regulator transcription factor [K07693]
* I6I69_05110: response regulator transcription factor [K07693]
* I6I69_04300: TadA family conjugal transfer-associated ATPase [K02283; EC 7.4.2.8]
* I6I69_04295: type II secretion system F family protein [K12510]
* I6I69_04290: type II secretion system F family protein [K12511]
* I6I69_01185: P-II family nitrogen regulator [K04751]
* glnA (I6I69_02020): type I glutamate--ammonia ligase [K01915; EC 6.3.1.2]
* glnA (I6I69_09390): type I glutamate--ammonia ligase [K01915; EC 6.3.1.2]
* glnA (I6I69_09640): type I glutamate--ammonia ligase [K01915; EC 6.3.1.2]
* I6I69_06665: acetyl-CoA C-acetyltransferase [K00626; EC 2.3.1.9]
* I6I69_08415: acetyl-CoA C-acyltransferase [K00626; EC 2.3.1.9]
* I6I69_04340: Crp/Fnr family transcriptional regulator [K10914]
* I6I69_07995: glutaminase [K01425; EC 3.5.1.2]
* I6I69_02060: low molecular weight phosphotyrosine protein phosphatase [K25307; EC 3.1.3.48]
